Pathway: Acarbose and validamycin biosynthesis - Allocoleopsis franciscana
KEGG pathway mic00525
Organism: Allocoleopsis franciscana (Prokaryotes > Bacteria > Cyanobacteriota > Allocoleopsis)
Projected from a reference pathway through KEGG orthologs, so not all of it need apply to this organism.
Class: Metabolism > Biosynthesis of other secondary metabolites

[Reactions]
D-Glucose 1-phosphate => dTDP-glucose. dTTP + D-Glucose 1-phosphate <=> Diphosphate + dTDP-glucose (R02328, EC 2.7.7.24). Catalysed by glucose-1-phosphate thymidylyltransferase: Mic7113_6558.
dTDP-glucose => dTDP-4-oxo-6-deoxy-D-glucose. dTDP-glucose <=> dTDP-4-oxo-6-deoxy-D-glucose + H2O (R06513, EC 4.2.1.46). Catalysed by dTDP-glucose 4,6-dehydratase: Mic7113_6536.

[Compounds on the reference map, across all species]
D-Glucose 1-phosphate; dTDP-glucose; dTDP-4-amino-4,6-dideoxy-D-glucose; Acarbose; dTDP-4-oxo-6-deoxy-D-glucose; Validamycin A; 2-epi-5-epi-Valiolone; 2-epi-5-epi-Valiolone 7-phosphate; 5-epi-Valiolone 7-phosphate; 5-epi-Valiolone; 2-Keto-5-epi-valiolone; Valienone; Valienone 7-phosphate; Salbostatin; Cetoniacytone A; Validoxylamine A; alpha-D-Sedoheptulopyranose 7-phosphate; Acarbose 7IV-phosphate; 5-epi-Valiolol 7-phosphate; 1-epi-Valienol 7-phosphate; 1,7-Diphospho-1-epi-valienol; NDP-1-epi-valienol 7-phosphate; dTDP-acarviose-7-phosphate; 1-epi-Valienol 1-phosphate; NDP-1-epi-valienol; Salbostatin 6'-phosphate; Validamine 7-phosphate; Validone 7-phosphate; Validoxylamine A 7'-phosphate; 2-Amino-5-epi-valiolone; 2-Aminovalienone; Cetoniacytone B; Validamycin B; Valienol 1-phosphate; GDP-valienol; Valienol 7-phosphate

[Related pathways]
Pentose phosphate pathway; Amino sugar and nucleotide sugar metabolism
